Carbohydrate-active enzymes of one genome, by CAZy family (locus or protein name [GenBank protein]).
Glycoside Hydrolases (GH) in 44 proteins; GlycosylTransferases (GT) in 58 proteins; Carbohydrate Esterases (CE) in 5 proteins; Carbohydrate-Binding Modules (CBM) in 7 proteins

GH1 (2): WHZ78_24465 [WXU06225.1]; WHZ78_27785 [WXU06828.1]
GH3 (2): WHZ78_18075 (NagZ) [WXU05028.1]; WHZ78_04525 [WXU08728.1]
GH5 (1): WHZ78_30785 [WXU07387.1]
GH10 (1): WHZ78_06635 [WXU09120.1]
GH13 (6): WHZ78_32365 [WXU07676.1]; WHZ78_06855 [WXU09164.1]; WHZ78_32360 [WXU07675.1]; WHZ78_27045 (TreY) [WXU06690.1]; WHZ78_27025 (TreS) [WXU06686.1]; WHZ78_27020 [WXU06685.1]
GH15 (1): WHZ78_27010 [WXU06683.1]
GH16 (1): WHZ78_03815 [WXU11250.1]
GH17 (1): WHZ78_17525 [WXU04925.1]
GH17+GT2 (1): WHZ78_17535 [WXU04927.1]
GH23 (8): WHZ78_19830 [WXU05358.1]; WHZ78_18165 [WXU05044.1]; WHZ78_07975 [WXU09368.1]; WHZ78_26480 [WXU11156.1]; WHZ78_19520 [WXU11090.1]; WHZ78_09775 [WXU09701.1]; WHZ78_03445 [WXU08531.1]; WHZ78_21370 [WXU05645.1]
GH39 (1): WHZ78_07945 [WXU09363.1]
GH50 (1): WHZ78_27780 (fragment) [WXU06827.1]
GH77 (1): WHZ78_27015 (MalQ) [WXU06684.1]
GH102 (1): WHZ78_00015 [WXU07895.1]
GH103 (7): WHZ78_13735 [WXU10430.1]; WHZ78_05820 [WXU08971.1]; WHZ78_08265 [WXU09421.1]; WHZ78_17940 [WXU05003.1]; WHZ78_26640 [WXU06618.1]; WHZ78_16120 [WXU10874.1]; WHZ78_29035 [WXU07059.1]
GH130 (1): WHZ78_19855 [WXU05363.1]
GH176 (1): WHZ78_10000 [WXU09739.1]
GHnc (2): WHZ78_27415 [WXU06758.1]; WHZ78_07930 [WXU09360.1]
GT1 (1): WHZ78_25160 [WXU06349.1]
GT2 (12): WHZ78_21070 [WXU05594.1]; WHZ78_16505 [WXU10946.1]; WHZ78_28525 [WXU06967.1]; WHZ78_08330 [WXU09434.1]; WHZ78_04705 [WXU08762.1]; WHZ78_21995 [WXU05762.1]; WHZ78_21720 [WXU05708.1]; WHZ78_16220 [WXU10894.1]; WHZ78_04900 [WXU08799.1]; WHZ78_07640 [WXU09312.1]; WHZ78_07565 [WXU09297.1]; WHZ78_07555 [WXU09295.1]
GT4 (15): WHZ78_26385 [WXU06571.1]; WHZ78_07635 [WXU09311.1]; WHZ78_09990 [WXU09737.1]; WHZ78_07955 [WXU09365.1]; WHZ78_07950 [WXU09364.1]; WHZ78_19860 [WXU05364.1]; WHZ78_19125 [WXU05223.1]; WHZ78_23640 [WXU06074.1]; WHZ78_07550 [WXU09294.1]; WHZ78_06860 (fragment) [WXU09165.1]; WHZ78_12570 [WXU10217.1]; WHZ78_07940 [WXU09362.1]; WHZ78_23200 [WXU05990.1]; WHZ78_23325 [WXU06012.1]; WHZ78_07910 [WXU09356.1]
GT5 (2): WHZ78_25505 (GlgA) [WXU06413.1]; WHZ78_10120 (GlgA) [WXU09763.1]
GT9 (1): WHZ78_23320 (WaaF) [WXU06011.1]
GT19 (1): WHZ78_18560 (LpxB) [WXU05118.1]
GT20 (2): WHZ78_01700 [WXU08210.1]; WHZ78_17370 [WXU04895.1]
GT25 (1): WHZ78_07530 [WXU09290.1]
GT26 (2): WHZ78_07570 [WXU09298.1]; WHZ78_04685 [WXU08759.1]
GT28 (1): WHZ78_26210 (MurG) [WXU11153.1]
GT30 (1): WHZ78_04965 [WXU08812.1]
GT32 (1): WHZ78_00745 [WXU08029.1]
GT35 (1): WHZ78_02815 [WXU11241.1]
GT39 (1): WHZ78_08115 [WXU09394.1]
GT41 (4): WHZ78_16565 [WXU04743.1]; WHZ78_21880 [WXU05739.1]; WHZ78_16560 [WXU04742.1]; WHZ78_16555 [WXU04741.1]
GT51 (5): WHZ78_32165 (MtgA) [WXU07639.1]; WHZ78_11700 [WXU10057.1]; WHZ78_15810 [WXU10813.1]; WHZ78_32320 [WXU07667.1]; WHZ78_16490 (PbpC) [WXU10943.1]
GT119 (1): WHZ78_26215 (FtsW) [WXU06540.1]
GT121 (1): WHZ78_23305 [WXU06008.1]
GTnc (4): WHZ78_11525 [WXU10027.1]; WHZ78_07170 [WXU09222.1]; WHZ78_23295 [WXU06006.1]; WHZ78_08610 [WXU09484.1]
CE4 (4): WHZ78_15060 [WXU11064.1]; WHZ78_24390 (PuuE) [WXU06210.1]; WHZ78_00380 [WXU07962.1]; WHZ78_20030 [WXU05395.1]
CE11 (1): WHZ78_26175 (LpxC) [WXU06533.1]
CBM48+GH13 (5): WHZ78_27040 (TreZ) [WXU06689.1]; WHZ78_14635 (GlgX) [WXU10596.1]; WHZ78_14650 (TreZ) (fragment) [WXU10597.1]; WHZ78_27030 (GlgB) [WXU06687.1]; WHZ78_27035 (GlgX) [WXU06688.1]
CBM50 (1): WHZ78_01490 [WXU08170.1]
CBM50+CBM50 (1): WHZ78_18020 [WXU05017.1]

Name of this entry: Bradyrhizobium symbiodeficiens A7.